A KEGG organism pathway
Organism: Ascidia mentula (solitary sea squirt)
Derived from the reference map by orthology, which does not show that the pathway is active here.
Only part of this genome's gene assignments is listed here.

Reaction sequence 1 (genes listed for only part of it)
Step 1: L-Methionine => S-Adenosyl-L-methionine. Orthophosphate + Diphosphate + S-Adenosyl-L-methionine <=> ATP + L-Methionine + H2O (R00177, EC 2.5.1.6). Catalysed by S-adenosylmethionine synthetase: LOC145896104 (145896104).
Step 2: S-Adenosyl-L-methionine => S-Adenosyl-L-homocysteine. Reaction R04858.
Step 3: S-Adenosyl-L-homocysteine => L-Homocysteine. Reaction R00192.
Step 4: L-Serine + L-Homocysteine => L-Cystathionine. L-Serine + L-Homocysteine <=> L-Cystathionine + H2O (R01290, EC 4.2.1.22). Catalysed by cystathionine beta-synthase: LOC145899620 (145899620).

Further reactions
  L-Homocysteine => L-Methionine. Betaine + L-Homocysteine <=> N,N-Dimethylglycine + L-Methionine (R02821, EC 2.1.1.5). Catalysed by betaine-homocysteine S-methyltransferase: LOC145902112 (145902112), LOC145902360 (145902360), LOC145902900 (145902900).

This pathway is Cysteine and methionine metabolism - Ascidia mentula (solitary sea squirt).
KEGG pathway amen00270
Class: Metabolism > Amino acid metabolism
